L-histidine degradation into L-glutamate in Homarus americanus

Class: Amino-acid degradation. Proteins placed by automatic annotation (unreviewed entries).

Sub-pathway: N-formimidoyl-L-glutamate from L-histidine
Step 3 of 3: imidazolonepropionase (EC 3.5.2.7). Genes: amdhd1-L (Hamer_G003540, A0A8J5MV09)
  4-imidazolone-5-propanoate + H2O = N-formimidoyl-L-glutamate [RHEA:23660]

Not placed at a step:
Other members. Genes: FTCD-L (Hamer_G012150, A0A8J5JI10)
